EMBL GEMs Thermacetogenium phaeum DSM 12270: Valine, leucine, and isoleucine metabolism
Organism: Thermacetogenium phaeum DSM 12270
16 reactions and 14 genes.
The model file names no subsystems; reactions are grouped by the subsystem or pathway that their identifiers have in BiGG, VMH, KEGG or MetaCyc, so a group may be only a fragment of its pathway.

- 2-Oxobutanoate + H+ + Pyruvate => (S)-2-Aceto-2-hydroxybutanoate + CO2 in the cytosol. 2-aceto-2-hydroxybutanoate synthase (EC 2.2.1.6), encoded by (WP_015050354.1 and WP_015051057.1) or (WP_015051056.1 and WP_015051057.1).
- (S)-2-Aceto-2-hydroxybutanoate + H+ + NADPH <=> (R)-2,3-Dihydroxy-3-methylpentanoate + NADP+ in the cytosol. Ketol-acid reductoisomerase (2-Acetolactate) (EC 1.1.1.86), encoded by WP_015051055.1.
- (R)-2,3-Dihydroxy-3-methylpentanoate => (S)-3-Methyl-2-oxopentanoate + H2O in the cytosol. Dihydroxy-acid dehydratase (2,3-dihydroxy-3-methylpentanoate) (EC 4.2.1.9), encoded by WP_049886180.1.
- 2-Oxoglutarate + L-Isoleucine <=> (S)-3-Methyl-2-oxopentanoate + L-Glutamate in the cytosol. Isoleucine transaminase (EC 2.6.1.42), encoded by WP_015051059.1.
- 2-Oxoglutarate + L-Leucine <=> 4-Methyl-2-oxopentanoate + L-Glutamate in the cytosol. Leucine transaminase (EC 2.6.1.67), encoded by WP_015051059.1.
- H2O + L-Leucine + NAD+ <=> 4-Methyl-2-oxopentanoate + H+ + NADH + Ammonium in the cytosol. L leucine dehydrogenase (EC 1.4.1.9), encoded by WP_015049635.1.
- 2-Oxoglutarate + L-Valine <=> 3-Methyl-2-oxobutanoate + L-Glutamate in the cytosol. Valine transaminase (EC 2.6.1.6), encoded by WP_015051059.1.
- 3-Methyl-2-oxobutanoate + Acetyl-CoA + H2O => 3-Carboxy-3-hydroxy-4-methylpentanoate + CoA + H+ in the cytosol. 2-isopropylmalate synthase (EC 2.3.3.13), encoded by WP_015051050.1 or WP_015051054.1.
- 2-Isopropylmaleate + H2O <=> 3-Carboxy-3-hydroxy-4-methylpentanoate in the cytosol. 2-isopropylmalate hydratase (EC 4.2.1.33), encoded by (WP_015050012.1 and WP_015050013.1) or (WP_015051052.1 and WP_028990894.1).
- H2O + NAD+ + L-Valine <=> 3-Methyl-2-oxobutanoate + H+ + NADH + Ammonium in the cytosol. Valine dehydrogenase (EC 1.4.1.23, 1.4.1.9), encoded by WP_015049635.1.
- H+ + 2 Pyruvate => (S)-2-Acetolactate + CO2 in the cytosol. Acetolactate synthase (EC 2.2.1.6), encoded by (WP_015050354.1 and WP_015051057.1) or (WP_015051056.1 and WP_015051057.1).
- (R)-2,3-Dihydroxy-3-methylbutanoate + NADP+ <=> (S)-2-Acetolactate + H+ + NADPH in the cytosol. Ketol-acid reductoisomerase (2,3-dihydroxy-3-methylbutanoate) (EC 1.1.1.86), encoded by WP_015051055.1.
- (R)-2,3-Dihydroxy-3-methylbutanoate => 3-Methyl-2-oxobutanoate + H2O in the cytosol. Dihydroxy-acid dehydratase (2,3-dihydroxy-3-methylbutanoate) (EC 4.2.1.9), encoded by WP_049886180.1.
- 3-Carboxy-2-hydroxy-4-methylpentanoate + NAD+ => 3-Carboxy-4-methyl-2-oxopentanoate + H+ + NADH in the cytosol. 3-isopropylmalate dehydrogenase (EC 1.1.1.85), encoded by WP_015051051.1.
- 3-Carboxy-4-methyl-2-oxopentanoate + H+ => 4-Methyl-2-oxopentanoate + CO2 in the cytosol. 2-Oxo-4-methyl-3-carboxypentanoate decarboxylation (EC 1.1.1.85), spontaneous (no gene).
- 3-Carboxy-2-hydroxy-4-methylpentanoate <=> 2-Isopropylmaleate + H2O in the cytosol. 3-isopropylmalate dehydratase (EC 4.2.1.33), encoded by (WP_015050012.1 and WP_015050013.1) or (WP_015051052.1 and WP_028990894.1).

Genes: WP_015050354.1, WP_015051057.1, WP_015051056.1, WP_049886180.1, WP_015051059.1, WP_015051051.1, WP_015050012.1, WP_015050013.1, WP_015051052.1, WP_028990894.1, WP_015051050.1, WP_015051054.1, WP_015051055.1, WP_015049635.1